EMBL GEMs Hyphomonas neptunium ATCC 15444: Fatty acid activation
Organism: Hyphomonas neptunium ATCC 15444
6 reactions and 3 genes.
The model file names no subsystems; reactions are grouped by the subsystem or pathway that their identifiers have in BiGG, VMH, KEGG or MetaCyc, so a group may be only a fragment of its pathway.

1. Fatty acid  CoA ligase  hexadecanoate, EC 6.2.1.3
   ATP + CoA + Hexadecanoate (n-C16:0) -> AMP + Palmitoyl-CoA (n-C16:0CoA) + Diphosphate  (cytosol)
   Genes: WP_011646603.1 or WP_011646836.1 or WP_011647437.1

2. Fatty acid  CoA ligase  hexadecenoate
   ATP + CoA + Hexadecenoate (n-C16:1) -> AMP + Hexadecenoyl-CoA (n-C16:1CoA) + Diphosphate  (cytosol)
   Genes: WP_011646603.1 or WP_011646836.1 or WP_011647437.1

3. Fatty acid  CoA ligase  octadecanoate, EC 6.2.1.3
   ATP + CoA + Octadecanoate (n-C18:0) -> AMP + Diphosphate + Stearoyl-CoA (n-C18:0CoA)  (cytosol)
   Genes: WP_011646603.1

4. Fatty acid  CoA ligase  octadecenoate
   ATP + CoA + Octadecenoate (n-C18:1) -> AMP + Octadecenoyl-CoA (n-C18:1CoA) + Diphosphate  (cytosol)
   Genes: WP_011646603.1 or WP_011646836.1 or WP_011647437.1

5. Fatty-acid--CoA ligase
   ATP + CoA + Arachidic acid -> AMP + Diphosphate + Arachidyl coenzyme A  (cytosol)
   Genes: WP_011646603.1

6. Fatty-acid--CoA ligase (octanoate), EC 6.2.1.3
   ATP + CoA + Octanoate (n-C8:0) -> AMP + Octanoyl-CoA (n-C8:0CoA) + Diphosphate  (cytosol)
   Genes: WP_011646603.1